Carbohydrate-active enzymes of one genome, by CAZy family (locus or protein name [GenBank protein]).
Glycoside Hydrolases (GH) in 2 proteins

GH24 (2): Acj61p013 [ADG35978.1]; Acj61p159 (5) [ADG36124.1]

The entry described above is Acinetobacter phage Acj61.